A KEGG organism pathway
Organism: Mycolicibacterium insubricum (Prokaryotes > Bacteria > Actinomycetota > Mycolicibacterium)
The steps and any description are KEGG's general ones. This genome's genes are matched to them by orthology.

## Genes
wecA (MINS_36550): decaprenyl-phosphate N-acetylglucosaminephosphotransferase [K02851; EC 2.7.8.33, 2.7.8.35]
MINS_33330: serine acetyltransferase [K00640; EC 2.3.1.30]

Name of this pathway: Exopolysaccharide biosynthesis - Mycolicibacterium insubricum
KEGG pathway mij00543
Class: Metabolism > Glycan biosynthesis and metabolism
